Organism: Panicum hallii
Source: MapMan bin assignment (PLAZA 5.0)

Component CcmFn (2):
Pahal.3G344200, Pahal.4G176100

Component CcmH (1):
Pahal.1G108200

MapMan bin: Cellular respiration > oxidative phosphorylation > cytochrome c > CCM cytochrome c maturation system (system I) > apocytochrome-heme assembly complex
Identifier: 2.4.4.2.3
Parent bin: Cellular respiration > oxidative phosphorylation > cytochrome c > CCM cytochrome c maturation system (system I)
Child terms with annotated genes: Cellular respiration > oxidative phosphorylation > cytochrome c > CCM cytochrome c maturation system (system I) > apocytochrome-heme assembly complex > component CcmFn (2); Cellular respiration > oxidative phosphorylation > cytochrome c > CCM cytochrome c maturation system (system I) > apocytochrome-heme assembly complex > component CcmH (1)
